Carbohydrate-active enzymes of one genome, by CAZy family (locus or protein name [GenBank protein]).
Glycoside Hydrolases (GH) in 68 proteins; GlycosylTransferases (GT) in 72 proteins; Polysaccharide Lyases (PL) in 4 proteins; Carbohydrate Esterases (CE) in 5 proteins; Carbohydrate-Binding Modules (CBM) in 7 proteins

GH1 (1): J4T87_0001490 [WYJ16768.1]
GH2 (4): J4T87_0001880 [WYJ16843.1]; J4T87_0007320 [WYJ17787.1]; J4T87_0016605 [WYJ15714.1]; J4T87_0003530 [WYJ17113.1]
GH3 (2): J4T87_0034835 [WYJ21499.1]; J4T87_0013860 (NagZ) [WYJ15234.1]
GH4 (2): J4T87_0033545 [WYJ21277.1]; J4T87_0033520 [WYJ21272.1]
GH8 (1): J4T87_0021070 [WYJ16490.1]
GH10 (1): J4T87_0035425 [WYJ21600.1]
GH13 (4): J4T87_0028650 (TreS) [WYJ20124.1]; J4T87_0037465 (TreZ) [WYJ20499.1]; J4T87_0019240 [WYJ16168.1]; J4T87_0037460 (TreY) [WYJ20498.1]
GH15 (1): J4T87_0027925 [WYJ19906.1]
GH16 (4): J4T87_0037000 [WYJ21652.1]; J4T87_0023490 [WYJ18583.1]; J4T87_0020620 [WYJ16411.1]; J4T87_0035485 [WYJ20176.1]
GH19 (3): J4T87_0031220 (fragment) [WYJ19776.1]; J4T87_0013755 [WYJ15218.1]; J4T87_0010515 [WYJ14658.1]
GH20 (2): J4T87_0032840 [WYJ21155.1]; J4T87_0033590 [WYJ21286.1]
GH23 (6): J4T87_0010900 [WYJ14724.1]; J4T87_0011800 [WYJ18456.1]; J4T87_0026100 [WYJ19262.1]; J4T87_0017865 [WYJ15927.1]; J4T87_0017125 [WYJ15802.1]; J4T87_0017890 [WYJ15932.1]
GH24 (1): J4T87_0027015 [WYJ19438.1]
GH25 (3): J4T87_0009250 [WYJ18431.1]; J4T87_0006185 [WYJ17585.1]; J4T87_0017910 [WYJ15935.1]
GH26 (1): J4T87_0039780 [WYJ20873.1]
GH28 (1): J4T87_0037950 [WYJ20583.1]
GH29 (1): J4T87_0029900 [WYJ20148.1]
GH32 (3): J4T87_0030940 [WYJ19740.1]; J4T87_0001925 [WYJ16851.1]; J4T87_0033420 [WYJ21256.1]
GH33 (1): J4T87_0003415 [WYJ17092.1]
GH38 (1): J4T87_0033065 [WYJ21195.1]
GH42 (1): J4T87_0011395 [WYJ14814.1]
GH43+CBM91 (1): J4T87_0016585 [WYJ15711.1]
GH51 (1): J4T87_0033555 [WYJ21279.1]
GH91 (1): J4T87_0030935 [WYJ19739.1]
GH102 (1): J4T87_0004400 [WYJ17272.1]
GH103 (4): J4T87_0004235 [WYJ17242.1]; J4T87_0001015 [WYJ16679.1]; J4T87_0005055 [WYJ17381.1]; J4T87_0017915 [WYJ15936.1]
GH108 (1): J4T87_0013725 (fragment) [WYJ15213.1]
GH144 (2): J4T87_0019915 [WYJ16285.1]; J4T87_0003485 [WYJ18383.1]
GH154 (1): J4T87_0005325 [WYJ17430.1]
GH172 (1): J4T87_0033450 [WYJ21259.1]
GHnc (3): J4T87_0039345 [WYJ20804.1]; J4T87_0007660 [WYJ17848.1]; J4T87_0026050 [WYJ19255.1]
GHnc+GH13 (1): J4T87_0028655 [WYJ20027.1]
GT1 (2): J4T87_0032350 [WYJ21068.1]; J4T87_0032360 [WYJ21069.1]
GT2 (23): J4T87_0021060 (BcsA) [WYJ16488.1]; J4T87_0021085 [WYJ16492.1]; J4T87_0031890 [WYJ20981.1]; J4T87_0014160 [WYJ15282.1]; J4T87_0020605 [WYJ16408.1]; J4T87_0032180 [WYJ21035.1]; J4T87_0010735 [WYJ14697.1]; J4T87_0023475 [WYJ18580.1]; J4T87_0031925 [WYJ20987.1]; J4T87_0020600 [WYJ16407.1]; J4T87_0008020 [WYJ17913.1]; J4T87_0018605 [WYJ16058.1]; J4T87_0039765 [WYJ20870.1]; J4T87_0025025 (NodC) [WYJ18782.1]; J4T87_0035440 [WYJ21630.1]; J4T87_0036950 [WYJ20421.1]; J4T87_0031955 [WYJ21687.1]; J4T87_0036315 [WYJ20314.1]; J4T87_0007540 [WYJ17824.1]; J4T87_0020625 [WYJ18557.1]; J4T87_0023445 [WYJ18576.1]; J4T87_0020635 [WYJ16413.1]; J4T87_0020630 [WYJ16412.1]
GT4 (17): J4T87_0020140 [WYJ16322.1]; J4T87_0019255 [WYJ18541.1]; J4T87_0037150 [WYJ21653.1]; J4T87_0031385 [WYJ20894.1]; J4T87_0031915 [WYJ20985.1]; J4T87_0012405 [WYJ14984.1]; J4T87_0032355 [WYJ21690.1]; J4T87_0018590 [WYJ18534.1]; J4T87_0036995 [WYJ20428.1]; J4T87_0036970 [WYJ21650.1]; J4T87_0031950 (fragment) [WYJ20992.1]; J4T87_0018600 [WYJ16057.1]; J4T87_0036930 [WYJ20417.1]; J4T87_0031885 [WYJ20980.1]; J4T87_0032415 [WYJ21080.1]; J4T87_0031390 (GlF) (fragment) [WYJ21679.1]; J4T87_0018595 [WYJ16056.1]
GT4+GH1 (1): J4T87_0031380 [WYJ20893.1]
GT4+GTnc (1): J4T87_0036960 [WYJ20423.1]
GT5 (1): J4T87_0001215 (GlgA) [WYJ16715.1]
GT8 (1): J4T87_0000420 [WYJ16575.1]
GT19 (1): J4T87_0014365 (LpxB) [WYJ15320.1]
GT20 (1): J4T87_0006405 (OtsA) [WYJ17624.1]
GT21 (1): J4T87_0016790 [WYJ15747.1]
GT25 (2): J4T87_0019115 (fragment) [WYJ16148.1]; J4T87_0035340 [WYJ21585.1]
GT26 (2): J4T87_0035450 (fragment) [WYJ21631.1]; J4T87_0008320 [WYJ18422.1]
GT28 (1): J4T87_0017800 (MurG) [WYJ15916.1]
GT30 (1): J4T87_0008950 (WaaA) [WYJ18073.1]
GT32 (1): J4T87_0036925 [WYJ20416.1]
GT35 (1): J4T87_0001200 [WYJ16712.1]
GT51 (6): J4T87_0032025 (PbpC) [WYJ21006.1]; J4T87_0003750 (MtgA) [WYJ17154.1]; J4T87_0012450 [WYJ14993.1]; J4T87_0005885 [WYJ17531.1]; J4T87_0010480 [WYJ14653.1]; J4T87_0028580 [WYJ20013.1]
GT83 (2): J4T87_0002220 (fragment) [WYJ16894.1]; J4T87_0010730 [WYJ14696.1]
GT84+GH189+GH94 (1): J4T87_0004215 [WYJ17238.1]
GT119 (1): J4T87_0017805 (FtsW) [WYJ15917.1]
GT121 (1): J4T87_0035345 [WYJ21586.1]
GTnc (3): J4T87_0037110 [WYJ20445.1]; J4T87_0009080 [WYJ18097.1]; J4T87_0007885 [WYJ17888.1]
PL5 (2): J4T87_0032195 [WYJ21038.1]; J4T87_0036265 [WYJ20304.1]
PL41 (2): J4T87_0032215 [WYJ21042.1]; J4T87_0033495 [WYJ21267.1]
CE4 (3): J4T87_0011320 [WYJ14802.1]; J4T87_0019485 (PuuE) [WYJ16214.1]; J4T87_0025020 (NodB) [WYJ18781.1]
CE9 (1): J4T87_0003695 (NagA) [WYJ17143.1]
CE11 (1): J4T87_0017750 (LpxC) [WYJ15906.1]
CBM48+GH13 (3): J4T87_0001225 (GlgX) [WYJ16717.1]; J4T87_0001205 (GlgB) [WYJ16713.1]; J4T87_0028645 (GlgB) [WYJ20026.1]
CBM50 (2): J4T87_0011080 [WYJ14756.1]; J4T87_0000965 [WYJ16669.1]
CBM50+CBM50 (1): J4T87_0013905 [WYJ15242.1]

The entry described above is Rhizobium sp. T1473.